Inositol phosphate metabolism in Paenibacillus senegalimassiliensis CCUG 69869
Subsystem of AGORA2 Paenibacillus senegalimassiliensis CCUG 69869, a genome-scale metabolic model of Paenibacillus senegalimassiliensis CCUG 69869, version 2.01. It holds 5 reactions and 12 genes.
Reactions are grouped by the subsystem they have in other AGORA2 strains.

1. Myo-Inositol 1-Phosphatase, EC 3.1.3.25
   H2O + 1D-myo-inositol 1-phosphate(2-) → myo-inositol + phosphate  (cytoplasm)
   Genes: BN3279_RS02015 or BN3279_RS05920
   Rhea 27673; KEGG R01185; MetaNetX MNXR101570

2. inositol 2 dehydrogenase, EC 1.1.1.18
   myo-inositol + NAD+ → 2-Inosose + H+ + NADH  (cytoplasm)
   Genes: BN3279_RS22375 or BN3279_RS03540 or BN3279_RS21815 or BN3279_RS08100 or BN3279_RS08100 or BN3279_RS03540 or BN3279_RS21815 or BN3279_RS22375 or BN3279_RS14685 or BN3279_RS03500 or BN3279_RS22395 or BN3279_RS22120
   MetaNetX MNXR3109

3. 2-Inosose dehydratase, EC 4.2.1.44
   2-Inosose → D-2,3-Diketo 4-deoxy-epi-inositol + H2O  (cytoplasm)
   Genes: BN3279_RS22390 or BN3279_RS11820
   MetaNetX MNXR73960

4. Myo-Inositol 3-Phosphatase, EC 3.1.3.25
   H2O + 1D-myo-inositol 3-phosphate(2-) → myo-inositol + phosphate  (cytoplasm)
   Genes: BN3279_RS05920 or BN3279_RS02015
   Rhea 30742; KEGG R01187; MetaNetX MNXR101574

5. Myo-Inositol 4-Phosphatase, EC 3.1.3.25
   H2O + 1D-myo-inositol 4-phosphate(2-) → myo-inositol + phosphate  (cytoplasm)
   Genes: BN3279_RS02015 or BN3279_RS05920
   Rhea 30738; KEGG R01186; MetaNetX MNXR101579